Prephenate biosynthesis in Mesobacillus campisalis

Class: Metabolic intermediate biosynthesis. Proteins placed by automatic annotation (unreviewed entries).

Sub-pathway: prephenate from chorismate
Step 1 of 1: chorismate mutase (EC 5.4.99.5). Genes: WQ57_12745 (A0A0M2SSN6)
  chorismate = prephenate [RHEA:13897]
